Organism: Eragrostis curvula
Source: MapMan bin assignment (PLAZA 5.0)

Genes assigned to this bin (19):
EJB05_44132, EJB05_44131, EJB05_51216, EJB05_23483, EJB05_25257, EJB05_23486, EJB05_10375, EJB05_51565, EJB05_20324, EJB05_46362, EJB05_46066, EJB05_16059, EJB05_24871, EJB05_45865, EJB05_51563, EJB05_44168, EJB05_20355, EJB05_06608, EJB05_24880

MapMan bin: Protein modification > phosphorylation > TKL protein kinase superfamily > RLCK-IX receptor-like protein kinase families > receptor-like protein kinase (RLCK-IXb)
Identifier: 18.4.1.39.2
Parent bin: Protein modification > phosphorylation > TKL protein kinase superfamily > RLCK-IX receptor-like protein kinase families
